Fatty acid biosynthesis in Capnocytophaga stomatis
Subsystem of 1848904.3 (emmamglass/ProbioticsAndWomensHealth), a genome-scale metabolic model of Capnocytophaga stomatis. It holds 42 reactions and 17 genes.
The model file names no subsystems; reactions are grouped by the subsystem or pathway that their identifiers have in BiGG, VMH, KEGG or MetaCyc, so a group may be only a fragment of its pathway.
Identifiers like bgm:CAL15_20670 are KEGG genes, often of other species, which seem to stand in for this genome's matching genes.

1. Acyl-Coenzyme A Ligase (rxn37337_c), EC 6.2.1.3
   Palmitate + ATP + CoA => AMP + Palmitoyl-CoA + PPi + H+  (cytosol)
   Genes: bgm:CAL15_20670 or csto:CGC58_00840 or csto:CGC58_11365

2. (3R)-3-Hydroxypalmitoyl-[acyl-carrier-protein]:NADP+ oxidoreductase (rxn31257_c), EC 1.1.1.100, 2.3.1.85, 2.3.1.86
   R-3-hydroxypalmitoyl-acyl-carrierprotein- + NADP + 2 H+ <=> 3-oxohexadecanoyl-acp + NADPH  (cytosol)
   Genes: csto:CGC58_01120 or win:WPG_0611

3. 3-oxoacyl-[acyl-carrier-protein] synthase (rxn31276_c), EC 2.3.1.179, 2.3.1.180, 2.3.1.41
   Myristoyl-ACP + Malonyl-acyl-carrierprotein- <=> CO2 + 3-oxohexadecanoyl-acp + ACP  (cytosol)
   Genes: csto:CGC58_07655 or csto:CGC58_06665

4. Fatty-Acyl-Acp Hydrolase (N-C8:0) (rxn34727_c), EC 3.1.2.-, 3.1.2.14
   Octanoyl-ACP + H2O <=> octanoate + H+ + ACP  (cytosol)
   Genes: csto:CGC58_06380

5. Fatty-Acyl-Acp Hydrolase (N-C10:0) (rxn34719_c), EC 3.1.2.-, 3.1.2.14
   Decanoyl-ACP + H2O <=> Decanoate + H+ + ACP  (cytosol)
   Genes: csto:CGC58_06380

6. 3.1.2.21-RXN (rxn37968_c), EC 3.1.2.14
   Dodecanoyl-ACP + H2O <=> ddca + H+ + ACP  (cytosol)
   Genes: csto:CGC58_06380

7. FabD (rxn30156_c), EC 2.3.1.39, 2.3.1.85, 2.3.1.86
   H+ + Malonyl-CoA + ACP <=> Malonyl-acyl-carrierprotein- + CoA  (cytosol)
   Genes: csto:CGC58_02125

8. 3-oxo-hexanoyl-[acyl-carrier protein] synthase (rxn38482_c), EC 2.3.1.179, 2.3.1.180, 2.3.1.41
   Butyryl-ACP + Malonyl-acyl-carrierprotein- <=> CO2 + 3-Oxohexanoyl-[acp] + ACP  (cytosol)
   Genes: csto:CGC58_07655 or csto:CGC58_06665

9. 3-Hydroxyhexanoyl-[Acyl-Carrier Protein] Reductase (rxn38484_c), EC 1.1.1.100, 2.3.1.85, 2.3.1.86
   D-3-Hydroxyhexanoyl-[acp] + NADP <=> 3-Oxohexanoyl-[acp] + NADPH  (cytosol)
   Genes: csto:CGC58_01120 or win:WPG_0611

10. 3-oxo-decanoyl-[acyl-carrier protein] synthase (rxn38486_c), EC 2.3.1.179, 2.3.1.180, 2.3.1.41
   Octanoyl-ACP + Malonyl-acyl-carrierprotein- <=> CO2 + 3-oxodecanoyl-acp + ACP  (cytosol)
   Genes: csto:CGC58_07655 or csto:CGC58_06665

11. (3R)-3-Hydroxydecanoyl-[acyl-carrier-protein]:NADP+ oxidoreductase (rxn31255_c), EC 1.1.1.100, 2.3.1.85, 2.3.1.86
   (R)-3-Hydroxydecanoyl-[acyl-carrier protein] + NADP <=> 3-oxodecanoyl-acp + NADPH + H+  (cytosol)
   Genes: csto:CGC58_01120 or win:WPG_0611

12. Beta-Ketoacyl-Acp Synthetase (rxn38490_c), EC 2.3.1.179, 2.3.1.180, 2.3.1.41
   Dodecanoyl-ACP + Malonyl-acyl-carrierprotein- <=> CO2 + 3-oxotetradecanoyl-acp + ACP  (cytosol)
   Genes: csto:CGC58_07655 or csto:CGC58_06665

13. 3-Oxo-Meristoyl-[Acyl-Carrier Protein] Reductase (rxn38492_c), EC 1.1.1.100, 2.3.1.85, 2.3.1.86
   HMA + NADP <=> 3-oxotetradecanoyl-acp + NADPH  (cytosol)
   Genes: csto:CGC58_01120 or win:WPG_0611

14. 3-oxo-octanoyl-[acyl-carrier protein] synthase (rxn38485_c), EC 2.3.1.179, 2.3.1.180, 2.3.1.41
   H+ + Hexanoyl-ACP + Malonyl-acyl-carrierprotein- <=> CO2 + 3-oxooctanoyl-acp + ACP  (cytosol)
   Genes: csto:CGC58_07655 or csto:CGC58_06665

15. (3R)-3-Hydroxyoctanoyl-[acyl-carrier-protein]:NADP+ oxidoreductase (rxn31256_c), EC 1.1.1.100, 2.3.1.85, 2.3.1.86
   (R)-3-Hydroxyoctanoyl-[acyl-carrier protein] + NADP <=> 3-oxooctanoyl-acp + NADPH + H+  (cytosol)
   Genes: csto:CGC58_01120 or win:WPG_0611

16. Acetoacetyl-[Acyl-Carrier Protein] Synthase (rxn37965_c), EC 2.3.1.179, 2.3.1.180, 2.3.1.41
   Acetyl-ACP + Malonyl-acyl-carrierprotein- <=> CO2 + Acetoacetyl-ACP + ACP  (cytosol)
   Genes: csto:CGC58_07655 or csto:CGC58_06665

17. (3R)-3-Hydroxybutanoyl-[acyl-carrier protein]:NADP+ oxidoreductase (rxn31254_c), EC 1.1.1.100, 2.3.1.85, 2.3.1.86
   (R)-3-Hydroxybutanoyl-[acyl-carrier protein] + NADP <=> Acetoacetyl-ACP + NADPH  (cytosol)
   Genes: csto:CGC58_01120 or win:WPG_0611

18. 3-oxo-dodecanoyl-[acyl-carrier protein] synthase (rxn38487_c), EC 2.3.1.179, 2.3.1.180, 2.3.1.41
   Decanoyl-ACP + Malonyl-acyl-carrierprotein- <=> CO2 + 3-oxododecanoyl-acp + ACP  (cytosol)
   Genes: csto:CGC58_07655 or csto:CGC58_06665

19. 3-Oxo-Dodecanoyl-[Acyl-Carrier Protein] Reductase (rxn38489_c), EC 1.1.1.100, 2.3.1.85, 2.3.1.86
   D-3-Hydroxydodecanoyl-[acp] + NADP <=> 3-oxododecanoyl-acp + NADPH  (cytosol)
   Genes: csto:CGC58_01120 or win:WPG_0611

20. 3-Oxoacyl-[Acyl-Carrier-Protein] Synthase Homolog (rxn30096_c), EC 2.3.1.-, 2.3.1.179, 2.3.1.41
   H+ + hexadecanoyl-acp + Malonyl-acyl-carrierprotein- <=> 3-Oxostearoyl-[acp] + CO2 + ACP  (cytosol)
   Genes: csto:CGC58_07655 or csto:CGC58_06665

21. Fatty-Acid Synthase (rxn31323_c), EC 2.3.1.85, 2.3.1.86, 4.2.1.58
   (R)-3-Hydroxyoctanoyl-[acyl-carrier protein] <=> (2E)-Octenoyl-[acp] + H2O  (cytosol)
   Genes: csto:CGC58_01665

22. Trans Oct-2-Enoyl-[Acp] Reductase (rxn25746_c), EC 1.3.1.9, 2.3.1.86
   NAD + Octanoyl-ACP <=> NADH + H+ + (2E)-Octenoyl-[acp]  (cytosol)
   Genes: stk:STP_0206 or csto:CGC58_03980 or csto:CGC58_08670

23. Enoyl-[Acyl-Carrier-Protein] Reductase (Nadph) (N-C8:0) (rxn34718_c), EC 1.3.1.10, 1.3.1.39, 2.3.1.85
   NADPH + H+ + (2E)-Octenoyl-[acp] <=> NADP + Octanoyl-ACP  (cytosol)
   Genes: csto:CGC58_08670

24. Fatty-Acid Synthase (rxn31322_c), EC 2.3.1.85, 2.3.1.86, 4.2.1.58
   D-3-Hydroxyhexanoyl-[acp] <=> (2E)-Hexenoyl-[acp] + H2O  (cytosol)
   Genes: csto:CGC58_01665

25. Trans Hex-2-Enoyl-[Acp]-Reductase (rxn25745_c), EC 1.3.1.9, 2.3.1.86
   Hexanoyl-ACP + NAD <=> NADH + H+ + (2E)-Hexenoyl-[acp]  (cytosol)
   Genes: stk:STP_0206 or csto:CGC58_03980 or csto:CGC58_08670

26. Enoyl-[Acyl-Carrier-Protein] Reductase (Nadph) (N-C6:0) (rxn34717_c), EC 1.3.1.10, 1.3.1.39, 2.3.1.85
   NADPH + H+ + (2E)-Hexenoyl-[acp] <=> NADP + Hexanoyl-ACP  (cytosol)
   Genes: csto:CGC58_08670

27. Fatty-Acid Synthase (rxn31324_c), EC 2.3.1.85, 2.3.1.86, 4.2.1.58
   (R)-3-Hydroxydecanoyl-[acyl-carrier protein] <=> (2E)-Decenoyl-[acp] + H2O + H+  (cytosol)
   Genes: csto:CGC58_01665

28. 2enoyl-acp reductase (c10:0) (rxn31272_c), EC 1.3.1.9, 2.3.1.86
   NAD + Decanoyl-ACP <=> NADH + 2 H+ + (2E)-Decenoyl-[acp]  (cytosol)
   Genes: stk:STP_0206 or csto:CGC58_03980 or csto:CGC58_08670

29. Enoyl-[Acyl-Carrier-Protein] Reductase (Nadph) (N-C10:0) (rxn34709_c), EC 1.3.1.10, 2.3.1.85
   NADPH + 2 H+ + (2E)-Decenoyl-[acp] <=> NADP + Decanoyl-ACP  (cytosol)
   Genes: csto:CGC58_08670

30. Crotonoyl-[Acyl-Carrier-Protein] Hydratase (rxn31321_c), EC 4.2.1.58
   (R)-3-Hydroxybutanoyl-[acyl-carrier protein] <=> But-2-enoyl-[acyl-carrier protein] + H2O  (cytosol)
   Genes: csto:CGC58_01665

31. 2enoyl-acp reductase (c4:0) (rxn31253_c), EC 1.3.1.9, 2.3.1.86
   Butyryl-ACP + NAD <=> NADH + 2 H+ + But-2-enoyl-[acyl-carrier protein]  (cytosol)
   Genes: stk:STP_0206 or csto:CGC58_03980 or csto:CGC58_08670

32. Enoyl-[Acyl-Carrier-Protein] Reductase (Nadph) (N-C4:0) (rxn34716_c), EC 1.3.1.10
   NADPH + 2 H+ + But-2-enoyl-[acyl-carrier protein] <=> NADP + Butyryl-ACP  (cytosol)
   Genes: csto:CGC58_08670

33. Fatty-Acid Synthase (rxn31325_c), EC 2.3.1.85, 2.3.1.86, 4.2.1.58
   D-3-Hydroxydodecanoyl-[acp] <=> (2E)-Dodecenoyl-[acp] + H2O  (cytosol)
   Genes: csto:CGC58_01665

34. Trans Dodec-2-Enoyl-[Acp] Reductase (rxn25749_c), EC 1.3.1.9, 2.3.1.86
   NAD + Dodecanoyl-ACP <=> NADH + 2 H+ + (2E)-Dodecenoyl-[acp]  (cytosol)
   Genes: stk:STP_0206 or csto:CGC58_03980 or csto:CGC58_08670

35. Enoyl-[Acyl-Carrier-Protein] Reductase (Nadph) (N-C12:0) (rxn34710_c), EC 1.3.1.10, 1.3.1.39, 2.3.1.85
   NADPH + 2 H+ + (2E)-Dodecenoyl-[acp] <=> NADP + Dodecanoyl-ACP  (cytosol)
   Genes: csto:CGC58_08670

36. Fatty-Acid Synthase (rxn31326_c), EC 2.3.1.85, 2.3.1.86, 4.2.1.59
   HMA <=> (2E)-Tetradecenoyl-[acp] + H2O  (cytosol)
   Genes: csto:CGC58_01665

37. C-acyltransferase(decarboxylating, oxoacyl- and enoyl-reducing) (rxn31275_c), EC 1.3.1.9, 2.3.1.86
   Myristoyl-ACP + NAD <=> NADH + 2 H+ + (2E)-Tetradecenoyl-[acp]  (cytosol)
   Genes: stk:STP_0206 or csto:CGC58_03980 or csto:CGC58_08670

38. C-acyltransferase(decarboxylating, oxoacyl- and enoyl-reducing and (rxn30116_c), EC 1.3.1.10, 2.3.1.85
   NADP + Myristoyl-ACP <=> NADPH + 2 H+ + (2E)-Tetradecenoyl-[acp]  (cytosol)
   Genes: csto:CGC58_08670

39. Fatty-Acid Synthase (rxn31327_c), EC 2.3.1.85, 2.3.1.86, 4.2.1.61
   2 H+ + R-3-hydroxypalmitoyl-acyl-carrierprotein- <=> (2E)-Hexadecenoyl-[acp] + H2O  (cytosol)
   Genes: csto:CGC58_01665

40. 2enoyl-acp reductase (c16:0) (rxn31277_c), EC 1.3.1.9, 2.3.1.86
   hexadecanoyl-acp + NAD <=> NADH + H+ + (2E)-Hexadecenoyl-[acp]  (cytosol)
   Genes: stk:STP_0206 or csto:CGC58_03980 or csto:CGC58_08670

41. Hexadecanoyl-[Acyl-Carrier Protein:Malonyl-Coa (rxn31887_c), EC 1.3.1.10, 2.3.1.85
   NADPH + H+ + (2E)-Hexadecenoyl-[acp] <=> NADP + hexadecanoyl-acp  (cytosol)
   Genes: csto:CGC58_08670

42. ACCOACr (rxn38011_c), EC 6.4.1.2
   ATP + Acetyl-CoA + H2CO3 => Malonyl-CoA + ADP + Phosphate + H+  (cytosol)
   Genes: csto:CGC58_07725 or csto:CGC58_11000 or csto:CGC58_04725 or csto:CGC58_10995